Cell-cell junction organization

Organism: Danio rerio
Source: Reactome R-DRE-421270; GO: cell-cell junction organization (GO:0045216)

Inferred computationally, by protein orthology, from the curated human pathway; names of forms and residue numbers follow that pathway's proteins.

Part of: Cell junction organization
Sub-pathways:
- Tight junction interactions
- Adherens junctions interactions

Evidence (PubMed): 17964922, 19081036, 16487793, 18365233, 17854762, 1616050, 16537104

Participating genes (sub-pathways included) (148): 6881, 7999, 9093, A0A0G2L110, A0A0G2L2D6, A0A0N4SUD2, A0A0R4IE41, A0A8M3AQW8, A3QJU6, A8E7N8, E7F5B9, E7F6D0, E7FE07, F1QIJ6, F1QKS4, F1QQ43, LOC100002706, R4GE15, adam19b, adrm1, arhgap32a, banp, birc2, cadm1b, cdh1, cdh10a, cdh11, cdh12a, cdh15, cdh17, cdh2, cdh4, cdh5, cdh6, cntfr, csnk2a2b, csnk2b, ctbp1, ctbp2a, ctnna1, ctnnb1, dad1, ddost, dnm2b, eed, ezh2, f11r.1, h2af1al, h2ax, h2ax1, h2az2a, h2az2b, hace1, hist1h2a10, hist1h2a3, hist1h2a4, hist1h2a6, hist2h2l, hist2h3ca1, hoxc8a, il11ra, il6, il6st, ilf3a, ilf3b, jak1, jak2b, jupa, kmt5aa, mdm2, mogs, nectin1b, nectin3b, nectin4b, ost4, ostc, pard3ab, pard6a, pard6b, pard6gb, pcsk7, pomt1, pomt2, prkci, psma1, psma2a, psma2b, psma3, psma4, psma5, psma6a, psmb1, psmb13a, psmb2, psmb3, psmb5, psmb6, psmc1a, psmc2, psmc3, psmc4, psmc5, psmc6, psmd1, psmd11b, psmd12, psmd13, psmd14, psmd3, psmd6, psmd7, psmd8, rac1a, rbbp4, rbbp7, rnasel2, rnasel3, rnf19a, rnf19b, rpn1, rpn2, rps27a, sec11a, si:ch1073-153i20.5, si:ch1073-159d7.11, si:ch1073-159d7.2, si:ch211-113a14.25, si:dkey-23a13.22, si:dkey-261m9.19, si:dkey-261m9.6, smarca4a, sp1, spcs1, spcs2, spcs3, stt3a, suz12b, tmem258, twist1b, uba52, ubc, vcla, xiap, zeb1b, zeb2b, zgc:173585, zgc:173587, zgc:194989